A KEGG organism pathway
Organism: Gemmatimonas groenlandica (Prokaryotes > Bacteria > Gemmatimonadota > Gemmatimonas)
Derived from the reference map by orthology, which does not show that the pathway is active here.
Only part of this genome's gene assignments is listed here.

[Reactions]
dTDP-glucose => dTDP-4-oxo-6-deoxy-D-glucose. dTDP-glucose <=> dTDP-4-oxo-6-deoxy-D-glucose + H2O (R06513, EC 4.2.1.46). Catalysed by dTDP-glucose 4,6-dehydratase: rfbB (HKW67_13245).

This pathway is Polyketide sugar unit biosynthesis - Gemmatimonas groenlandica.
KEGG pathway ggr00523
Class: Metabolism > Metabolism of terpenoids and polyketides
